Glutamate metabolism in Collinsella aerofaciens ERR1022282
Subsystem of AGORA2 Collinsella aerofaciens ERR1022282, a genome-scale metabolic model of Collinsella aerofaciens ERR1022282, version 2.01. It holds 5 reactions and 10 genes.

reaction | equation | compartment | EC | gene rule | PMID
GLUR: glutamate racemase | D-Glutamate <-> L-glutamate | cytosol | 5.1.1.3 | ERR1022282.contigs.RAST.CDS.477 | -
GLNS: Glutamine Synthetase | ATP + L-glutamate + Ammonium -> ADP + L-glutamine + H+ + phosphate | cytosol | 6.3.1.2 | ERR1022282.contigs.RAST.CDS.358 or ERR1022282.contigs.RAST.CDS.1772 | -
GLUN: glutaminase | L-glutamine + H2O -> L-glutamate + Ammonium | cytosol | 1.4.1.13, 1.4.7.1, 3.5.1.2, 3.5.1.38, 4.3.3.6, 6.3.4.2, 6.3.5.2, 6.3.5.4, 6.3.5.5 | ERR1022282.contigs.RAST.CDS.253 | -
GLUDy: glutamate dehydrogenase (NADP) | L-glutamate + H2O + NADP+ <-> 2-Oxoglutarate + H+ + NADPH + Ammonium | cytosol | 1.4.1.4 | ERR1022282.contigs.RAST.CDS.1188 | -
GLUOX: L-Glutamate:NADP+ oxidoreductase (transaminating) | 2 L-glutamate + NADP+ <-> 2-Oxoglutarate + L-glutamine + H+ + NADPH | cytosol | 1.4.1.13 | ERR1022282.contigs.RAST.CDS.561 and (ERR1022282.contigs.RAST.CDS.1615 or ERR1022282.contigs.RAST.CDS.1785 or ERR1022282.contigs.RAST.CDS.562 or ERR1022282.contigs.RAST.CDS.617) | -